# Mannose type O-glycan biosynthesis - Apis mellifera (honey bee)
KEGG pathway ame00515
Organism: Apis mellifera (honey bee) (Eukaryotes > Animals > Insects > Hymenoptera)
Derived from the reference map by orthology, which does not show that the pathway is active here.
Class: Metabolism > Glycan biosynthesis and metabolism

## Reactions
- Dolichyl phosphate D-mannose + [Protein]-L-serine => (Man)1 (Ser/Thr)1. Dolichyl phosphate D-mannose + [Protein]-L-serine <=> Dolichyl phosphate + G13027 (R07620, EC 2.4.1.109). Catalysed by dolichyl-phosphate-mannose-protein mannosyltransferase: rt (551420), twisted (551578).
- (GalNAc)1 (GlcNAc)1 (Man)1 (Rib-ol)1 (P)2 (Ser/Thr)1 => (GalNAc)1 (GlcNAc)1 (Man)1 (Rib-ol)2 (P)3 (Ser/Thr)1. G13093 + CDP-ribitol <=> G13094 + CMP (R12295, EC 2.7.8.-). Catalysed by fukutin-related protein: 412635.
- (GalNAc)1 (GlcNAc)1 (Man)1 (Rib-ol)2 (Xyl)1 (P)3 (Ser/Thr)1 => (GalNAc)1 (GlcA)1 (GlcNAc)1 (Man)1 (Rib-ol)2 (Xyl)1 (P)3 (Ser/Thr)1. G13095 + UDP-D-glucuronate <=> G13096 + UDP (R12296, EC 2.4.1.-). Catalysed by beta-1,4-glucuronyltransferase 1: 410005, 727358, 409245.
- (GalNAc)1 (GlcA)1 (GlcNAc)1 (Man)1 (Rib-ol)2 (Xyl)1 (P)3 (Ser/Thr)1 => (GalNAc)1 (GlcA)1 (GlcNAc)1 (Man)1 (Rib-ol)2 (Xyl)2 (P)3 (Ser/Thr)1. G13096 + UDP-D-xylose <=> G13097 + UDP (R12297, EC 2.4.2.-). Catalysed by glycosyltransferase-like protein LARGE: 551749.
- (GalNAc)1 (GlcA)1 (GlcNAc)1 (Man)1 (Rib-ol)2 (Xyl)2 (P)3 (Ser/Thr)1 => (GalNAc)1 (GlcA)2 (GlcNAc)1 (Man)1 (Rib-ol)2 (Xyl)2 (P)3 (Ser/Thr)1. G13097 + UDP-D-glucuronate <=> G13098 + UDP (R12298, EC 2.4.1.-). Catalysed by glycosyltransferase-like protein LARGE: 551749.
